phospho-PLA2 pathway

Organism: Dictyostelium discoideum
Source: Reactome R-DDI-111995

Inferred computationally, by protein orthology, from the curated human pathway; names of forms and residue numbers follow that pathway's proteins.

Part of: Ca-dependent events

References, PMID: 9201969

Steps in order:

Step 1. Phosphorylation of cPLA2 by ERK-2
Reaction: PLA2G4A (DDB_G0292858) [endoplasmic reticulum membrane] + 2 ATP [cytosol] -> p-S505,S727-PLA2G4A (DDB_G0292858) [endoplasmic reticulum membrane] + 2 ADP [cytosol]
Enzyme or catalyst: p-T185,Y187-MAPK1 (glkA) [cytosol], MAP kinase activity (EC 2.7.11.24)
Where:
  p-S505,S727-PLA2G4A (DDB_G0292858): with O-phospho-L-serine at 505, O-phospho-L-serine at 727
  p-T185,Y187-MAPK1 (glkA): with O-phospho-L-threonine at 185, O4'-phospho-L-tyrosine at 187
References, PMID: 8381049
Next: step 2

Step 2. Phospho-cPLA2 translocates to membranes when intracellular calcium levels increase
Reaction: p-S505,S727-PLA2G4A (DDB_G0292858) [endoplasmic reticulum membrane] + Ca2+ [cytosol] + PC [endoplasmic reticulum membrane] -> Active PLA2:phosphatidylcholine [endoplasmic reticulum membrane]
Enzyme or catalyst: p-S505,S727-PLA2G4A (DDB_G0292858) [endoplasmic reticulum membrane], A2-type glycerophospholipase activity (EC 3.1.1.4)
Where:
  PC = 1,2-diacyl-sn-glycero-3-phosphocholine
  Active PLA2:phosphatidylcholine = complex of p-S505,S727-PLA2G4A (DDB_G0292858), Ca2+, PC
References, PMID: 1904318, 11375391, 9468497
Follows, from another pathway: Phosphorylation of cPLA2 by MAPK p38 alpha (in Platelet sensitization by LDL)
Next: step 3

Step 3. PLA2G4A (cPLA2) hydrolyzes phosphatidylcholine
Reaction: H2O [cytosol] + AA-PC [endoplasmic reticulum membrane] -> LysoPtdCho [endoplasmic reticulum membrane] + AA [cytosol] + H+ [cytosol]
Enzyme or catalyst: Active PLA2:phosphatidylcholine [endoplasmic reticulum membrane], A2-type glycerophospholipase activity (EC 3.1.1.4)
Where:
  AA-PC = 1-acyl-2-arachidonoyl-sn-glycero-3-phosphocholine
  LysoPtdCho = 1-O-acyl-sn-glycero-3-phosphocholine
  AA = arachidonate
References, PMID: 21247147, 21746768
Leads on, in another pathway, to: Arachidonate is hydroxylated to 20-HETE by CYP(3) (in Synthesis of (16-20)-hydroxyeicosatetraenoic acids (HETE)); Arachidonate is hydroxylated to 19-HETE by CYP(2) (in Synthesis of (16-20)-hydroxyeicosatetraenoic acids (HETE))

Genes (2): DDB_G0292858, glkA